Steroid biosynthesis - Iamia sp. SCSIO 61187
KEGG pathway iam00100
Organism: Iamia sp. SCSIO 61187 (Prokaryotes > Bacteria > Actinomycetota > Iamia)
Projected from a reference pathway through KEGG orthologs, so not all of it need apply to this organism.
Class: Metabolism > Lipid metabolism

Reactions:
- Obtusifoliol => 4alpha-Methyl-5alpha-ergosta-8,14,24(28)-trien-3beta-ol. Obtusifoliol + 3 [Reduced NADPH---hemoprotein reductase] + 3 Oxygen <=> 4alpha-Methyl-5alpha-ergosta-8,14,24(28)-trien-3beta-ol + Formate + 3 [Oxidized NADPH---hemoprotein reductase] + 4 H2O (R05731, EC 1.14.14.154). Catalysed by sterol 14alpha-demethylase: HC251_06735.
- Lanosterol => 4,4-Dimethyl-5alpha-cholesta-8,14,24-trien-3beta-ol. Lanosterol + 3 [Reduced NADPH---hemoprotein reductase] + 3 Oxygen <=> 4,4-Dimethyl-5alpha-cholesta-8,14,24-trien-3beta-ol + Formate + 3 [Oxidized NADPH---hemoprotein reductase] + 4 H2O (R05640, EC 1.14.14.154). Catalysed by sterol 14alpha-demethylase: HC251_06735.
- Lanosterol => 4,4-Dimethyl-5alpha-cholesta-8,14,24-trien-3beta-ol. Lanosterol + 6 Reduced ferredoxin + 6 H+ + 3 Oxygen <=> 4,4-Dimethyl-5alpha-cholesta-8,14,24-trien-3beta-ol + Formate + 6 Oxidized ferredoxin + 4 H2O (R12323, EC 1.14.15.36). Catalysed by sterol 14alpha-demethylase: HC251_06735.
